Coenzyme A biosynthesis in Asticcacaulis taihuensis

Class: Cofactor biosynthesis. Proteins placed by automatic annotation (unreviewed entries).

Sub-pathway: CoA from (R)-pantothenate
Step 1 of 5: pantothenate kinase (EC 2.7.1.33). Genes: coaX (SAMN02927928_0405, A0A1G4PJ58)
  (R)-pantothenate + ATP = (R)-4'-phosphopantothenate + ADP + H(+) [RHEA:16373]
Step 3 of 5: phosphopantothenoylcysteine decarboxylase (EC 4.1.1.36); phosphopantothenate--cysteine ligase (CTP) (EC 6.3.2.5). Genes: coaBC (SAMN02927928_0156, A0A1G4TUZ4)
  N-[(R)-4-phosphopantothenoyl]-L-cysteine + H(+) = (R)-4'-phosphopantetheine + CO2 [RHEA:16793]
  (R)-4'-phosphopantothenate + L-cysteine + CTP = N-[(R)-4-phosphopantothenoyl]-L-cysteine + CMP + diphosphate + H(+) [RHEA:19397]
Step 4 of 5: pantetheine-phosphate adenylyltransferase (EC 2.7.7.3). Genes: coaD (SAMN02927928_0592, A0A1G4PRD7)
  (R)-4'-phosphopantetheine + ATP + H(+) = 3'-dephospho-CoA + diphosphate [RHEA:19801]
Step 5 of 5: dephospho-CoA kinase (EC 2.7.1.24). Genes: coaE (SAMN02927928_3107, A0A1G4T0T3)
  3'-dephospho-CoA + ATP = ADP + CoA + H(+) [RHEA:18245]
